TRNA-queuosine biosynthesis in Pseudoduganella dura

Class: tRNA modification. Proteins placed by automatic annotation (unreviewed entries).

Member: preQ1 synthase (EC 1.7.1.13). Genes: queF (GJV26_11065, A0A6I3XMN9)
  7-aminomethyl-7-carbaguanine + 2 NADP(+) = 7-cyano-7-carbaguanine + 2 NADPH + 3 H(+) [RHEA:13409]
Member: tRNA-guanosine(34) preQ1 transglycosylase (EC 2.4.2.29). Genes: tgt (GJV26_15325, A0A6I3XAB4)
  7-aminomethyl-7-carbaguanine + guanosine(34) in tRNA = 7-aminomethyl-7-carbaguanosine(34) in tRNA + guanine [RHEA:24104]
Member: S-adenosylmethionine:tRNA ribosyltransferase-isomerase (EC 2.4.99.17). Genes: queA (GJV26_15320, A0A6I3XHE7)
  7-aminomethyl-7-carbaguanosine(34) in tRNA + S-adenosyl-L-methionine = epoxyqueuosine(34) in tRNA + adenine + L-methionine + 2 H(+) [RHEA:32155]
Member: epoxyqueuosine reductase (EC 1.17.99.6). Genes: queG (GJV26_18115, A0A6I3XIG1)
  epoxyqueuosine(34) in tRNA + AH2 = queuosine(34) in tRNA + A + H2O [RHEA:32159]
